# Coenzyme metabolism > chlorophyll metabolism > chlorophyll biosynthesis > protochlorophyllide oxidoreductase (POR) activities > light-dependent POR

Organism: Dioscorea dumetorum
Source: MapMan bin assignment (PLAZA 5.0)

Genes assigned to this bin (1):
- DDU273G0286

Identifier: 7.13.1.4.1
Parent bin: Coenzyme metabolism > chlorophyll metabolism > chlorophyll biosynthesis > protochlorophyllide oxidoreductase (POR) activities
